XMP biosynthesis via de novo pathway in Heterotrigona itama

Class: Purine metabolism. Proteins placed by automatic annotation (unreviewed entries).

Sub-pathway: XMP from IMP
Step 1 of 1: IMP dehydrogenase (EC 1.1.1.205). Genes: MHI_LOCUS987207 (A0A6V7HKE5)
  IMP + NAD(+) + H2O = XMP + NADH + H(+) [RHEA:11708]
